# Peptidoglycan biosynthesis - Caldimonas brevitalea
KEGG pathway pbh00550
Organism: Caldimonas brevitalea (Prokaryotes > Bacteria > Betaproteobacteria > Caldimonas)
The steps and any description are KEGG's general ones. This genome's genes are matched to them by orthology.
Class: Metabolism > Glycan biosynthesis and metabolism

[Reactions]
  UDP-N-acetyl-alpha-D-glucosamine => UDP-N-acetyl-3-(1-carboxyvinyl)-D-glucosamine. Phosphoenolpyruvate + UDP-N-acetyl-alpha-D-glucosamine <=> UDP-N-acetyl-3-(1-carboxyvinyl)-D-glucosamine + Orthophosphate (R00660, EC 2.5.1.7). Catalysed by UDP-N-acetylglucosamine 1-carboxyvinyltransferase: murA (AAW51_4658).
  UDP-N-acetyl-3-(1-carboxyvinyl)-D-glucosamine => UDP-N-acetylmuramate. UDP-N-acetylmuramate + NAD+ <=> UDP-N-acetyl-3-(1-carboxyvinyl)-D-glucosamine + NADH + H+ (R03191, EC 1.3.1.98). Catalysed by UDP-N-acetylmuramate dehydrogenase: murB (AAW51_3801).
  UDP-N-acetylmuramate => UDP-N-acetylmuramoyl-L-alanine. ATP + UDP-N-acetylmuramate + L-Alanine <=> ADP + Orthophosphate + UDP-N-acetylmuramoyl-L-alanine (R03193, EC 6.3.2.8). Catalysed by UDP-N-acetylmuramate--alanine ligase: murC (AAW51_1180).
  UDP-N-acetylmuramoyl-L-alanine => UDP-N-acetylmuramoyl-L-alanyl-D-glutamate. ATP + UDP-N-acetylmuramoyl-L-alanine + D-Glutamate <=> ADP + Orthophosphate + UDP-N-acetylmuramoyl-L-alanyl-D-glutamate (R02783, EC 6.3.2.9). Catalysed by UDP-N-acetylmuramoylalanine--D-glutamate ligase: murD (AAW51_1177).
  UDP-N-acetylmuramoyl-L-alanyl-gamma-D-glutamyl-L-lysine + D-Alanyl-D-alanine => UDPMurNAc(oyl-L-Ala-D-gamma-Glu-L-Lys-D-Ala-D-Ala). ATP + UDP-N-acetylmuramoyl-L-alanyl-gamma-D-glutamyl-L-lysine + D-Alanyl-D-alanine <=> ADP + Orthophosphate + UDPMurNAc(oyl-L-Ala-D-gamma-Glu-L-Lys-D-Ala-D-Ala) (R04573, EC 6.3.2.10). Catalysed by UDP-N-acetylmuramoyl-tripeptide--D-alanyl-D-alanine ligase: murF (AAW51_1175).
  UDPMurNAc(oyl-L-Ala-D-gamma-Glu-L-Lys-D-Ala-D-Ala) + di-trans,poly-cis-Undecaprenyl phosphate => MurAc(oyl-L-Ala-D-gamma-Glu-L-Lys-D-Ala-D-Ala)-diphospho-undecaprenol. UDPMurNAc(oyl-L-Ala-D-gamma-Glu-L-Lys-D-Ala-D-Ala) + di-trans,poly-cis-Undecaprenyl phosphate <=> UMP + MurAc(oyl-L-Ala-D-gamma-Glu-L-Lys-D-Ala-D-Ala)-diphospho-undecaprenol (R05629, EC 2.7.8.13). Catalysed by phospho-N-acetylmuramoyl-pentapeptide-transferase: mraY (AAW51_1176).
  MurAc(oyl-L-Ala-D-gamma-Glu-L-Lys-D-Ala-D-Ala)-diphospho-undecaprenol => Undecaprenyl-diphospho-N-acetylmuramoyl-(N-acetylglucosamine)-L-alanyl-gamma-D-glutamyl-L-lysyl-D-alanyl-D-alanine. MurAc(oyl-L-Ala-D-gamma-Glu-L-Lys-D-Ala-D-Ala)-diphospho-undecaprenol + UDP-N-acetyl-alpha-D-glucosamine <=> Undecaprenyl-diphospho-N-acetylmuramoyl-(N-acetylglucosamine)-L-alanyl-gamma-D-glutamyl-L-lysyl-D-alanyl-D-alanine + UDP (R05662, EC 2.4.1.227). Catalysed by UDP-N-acetylglucosamine--N-acetylmuramyl-(pentapeptide) pyrophosphoryl-undecaprenol N-acetylglucosamine transferase: murG (AAW51_1179).
  UDP-N-acetylmuramoyl-L-alanyl-D-glutamate => UDP-N-acetylmuramoyl-L-alanyl-gamma-D-glutamyl-meso-2,6-diaminopimelate. ATP + UDP-N-acetylmuramoyl-L-alanyl-D-glutamate + meso-2,6-Diaminoheptanedioate <=> ADP + Orthophosphate + UDP-N-acetylmuramoyl-L-alanyl-gamma-D-glutamyl-meso-2,6-diaminopimelate (R02788, EC 6.3.2.13). Catalysed by UDP-N-acetylmuramoyl-L-alanyl-D-glutamate--2,6-diaminopimelate ligase: murE (AAW51_1174).
  UDP-N-acetylmuramoyl-L-alanyl-gamma-D-glutamyl-meso-2,6-diaminopimelate + D-Alanyl-D-alanine => UDP-N-acetylmuramoyl-L-alanyl-D-glutamyl-6-carboxy-L-lysyl-D-alanyl-D-alanine. ATP + UDP-N-acetylmuramoyl-L-alanyl-gamma-D-glutamyl-meso-2,6-diaminopimelate + D-Alanyl-D-alanine <=> ADP + Orthophosphate + UDP-N-acetylmuramoyl-L-alanyl-D-glutamyl-6-carboxy-L-lysyl-D-alanyl-D-alanine (R04617, EC 6.3.2.10). Catalysed by UDP-N-acetylmuramoyl-tripeptide--D-alanyl-D-alanine ligase: murF.
  UDP-N-acetylmuramoyl-L-alanyl-D-glutamyl-6-carboxy-L-lysyl-D-alanyl-D-alanine + di-trans,poly-cis-Undecaprenyl phosphate => Undecaprenyl-diphospho-N-acetylmuramoyl-L-alanyl-D-glutamyl-meso-2,6-diaminopimeloyl-D-alanyl-D-alanine. UDP-N-acetylmuramoyl-L-alanyl-D-glutamyl-6-carboxy-L-lysyl-D-alanyl-D-alanine + di-trans,poly-cis-Undecaprenyl phosphate <=> UMP + Undecaprenyl-diphospho-N-acetylmuramoyl-L-alanyl-D-glutamyl-meso-2,6-diaminopimeloyl-D-alanyl-D-alanine (R05630, EC 2.7.8.13). Catalysed by phospho-N-acetylmuramoyl-pentapeptide-transferase: mraY.
  Undecaprenyl-diphospho-N-acetylmuramoyl-L-alanyl-D-glutamyl-meso-2,6-diaminopimeloyl-D-alanyl-D-alanine => Undecaprenyl-diphospho-N-acetylmuramoyl-(N-acetylglucosamine)-L-alanyl-D-glutamyl-meso-2,6-diaminopimeloyl-D-alanyl-D-alanine. Undecaprenyl-diphospho-N-acetylmuramoyl-L-alanyl-D-glutamyl-meso-2,6-diaminopimeloyl-D-alanyl-D-alanine + UDP-N-acetyl-alpha-D-glucosamine <=> Undecaprenyl-diphospho-N-acetylmuramoyl-(N-acetylglucosamine)-L-alanyl-D-glutamyl-meso-2,6-diaminopimeloyl-D-alanyl-D-alanine + UDP (R05032, EC 2.4.1.227). Catalysed by UDP-N-acetylglucosamine--N-acetylmuramyl-(pentapeptide) pyrophosphoryl-undecaprenol N-acetylglucosamine transferase: murG.
  UDP-N-acetyl-3-(1-carboxyvinyl)-D-glucosamine => UDP-N-acetylmuramate. UDP-N-acetylmuramate + NADP+ <=> UDP-N-acetyl-3-(1-carboxyvinyl)-D-glucosamine + NADPH + H+ (R03192, EC 1.3.1.98). Catalysed by UDP-N-acetylmuramate dehydrogenase: murB.
  D-Alanine <=> D-Alanyl-D-alanine. ATP + 2 D-Alanine <=> ADP + Orthophosphate + D-Alanyl-D-alanine (R01150, EC 6.3.2.4). Catalysed by D-alanine-D-alanine ligase: ddl (AAW51_1181), ddl (AAW51_5244).
  trans,trans-Farnesyl diphosphate => di-trans,poly-cis-Undecaprenyl diphosphate. trans,trans-Farnesyl diphosphate + 8 Isopentenyl diphosphate <=> di-trans,poly-cis-Undecaprenyl diphosphate + 8 Diphosphate (R06447, EC 2.5.1.31). Catalysed by undecaprenyl diphosphate synthase: uppS (AAW51_2313).
  di-trans,poly-cis-Undecaprenyl diphosphate => di-trans,poly-cis-Undecaprenyl phosphate. di-trans,poly-cis-Undecaprenyl diphosphate + H2O <=> di-trans,poly-cis-Undecaprenyl phosphate + Orthophosphate (R05627, EC 3.6.1.27). Catalysed by undecaprenyl-diphosphatase: AAW51_1633.

[Other genes on the map]
  mtgA (AAW51_1063): peptidoglycan transglycosylase [K03814; EC 2.4.99.28]
  AAW51_0431: multimodular transpeptidase-transglycosylase [K05366; EC 2.4.99.28, 3.4.16.4]
  AAW51_0777: multimodular transpeptidase-transglycosylase [K05366; EC 2.4.99.28, 3.4.16.4]
  mrcA (AAW51_0953): penicillin-binding protein [K05366; EC 2.4.99.28, 3.4.16.4]
  mrcA (AAW51_4966): penicillin-binding protein [K05366; EC 2.4.99.28, 3.4.16.4]
  ftsW (AAW51_1178): cell division protein FtsW [K03588; EC 2.4.99.28]
  rodA (AAW51_0120): ADP-ribosylglycohydrolase [K05837; EC 2.4.99.28]
  AAW51_0121: penicillin-binding protein [K05515; EC 3.4.16.4]
  ftsI (AAW51_1173): cell division protein [K03587; EC 3.4.16.4]
  dacC (AAW51_0913): cytochrome C550 [K07258; EC 3.4.16.4]
  dacB (AAW51_0924): peptidase M15 [K07259; EC 3.4.16.4, 3.4.21.-]
